ADP-L-glycero-beta-D-manno-heptose biosynthesis in Paraburkholderia ribeironis

Class: Nucleotide-sugar biosynthesis. Proteins placed by automatic annotation (unreviewed entries).

Sub-pathway: ADP-L-glycero-beta-D-manno-heptose from D-glycero-beta-D-manno-heptose 7-phosphate
Step 4 of 4: ADP-glyceromanno-heptose 6-epimerase (EC 5.1.3.20). Genes: waaD (BN2475_250053, A0A1N7RYJ2)
  ADP-D-glycero-beta-D-manno-heptose = ADP-L-glycero-beta-D-manno-heptose [RHEA:17577]
